Protein homeostasis > proteolysis > serine-type peptidase activities > S8-class protease (subtilisin) families > protease (SBT2)
Helianthus annuus, MapMan bin assignment (PLAZA 5.0)

Identifier: 19.4.2.1.2
Parent bin: Protein homeostasis > proteolysis > serine-type peptidase activities > S8-class protease (subtilisin) families

Genes assigned to this bin (6):
HanXRQChr10g0308821, HanXRQChr09g0245441, HanXRQChr05g0140951, HanXRQChr16g0525021, HanXRQChr15g0470561, HanXRQChr05g0140961
